# Aminobenzoate degradation - Salinimonas marina
KEGG pathway smaa00627
Organism: Salinimonas marina (Prokaryotes > Bacteria > other Gammaproteobacteria > Salinimonas)
Genes are placed on KEGG's reference pathway by orthology. The organism may not use every step.
Only part of this genome's gene assignments is listed here.
Class: Metabolism > Xenobiotics biodegradation and metabolism

Reactions
* Phenol => 4-Hydroxybenzoate. 4-Hydroxybenzoate <=> Phenol + CO2 (R01238, EC 4.1.1.61). Catalysed by flavin prenyltransferase: IT774_00560.
* Benzamide => Benzoate. Benzamide + H2O <=> Benzoate + Ammonia (R05590, EC 3.5.1.4). Catalysed by amidase: IT774_15910.
